Organism: Anaerococcus prevotii ACS-065-V-Col13. Proteins placed by automatic annotation (unreviewed entries).

Member: UDP-glucose 4-epimerase (EC 5.1.3.2). Genes: galE (HMPREF9290_0458, F0GW90)
  UDP-alpha-D-glucose = UDP-alpha-D-galactose [RHEA:22168]

Pathway: galactose metabolism (carbohydrate metabolism) in Anaerococcus prevotii ACS-065-V-Col13.
